One subsystem of ecModel_batch_curated (Yeast-Species-GEMs, ec_Lachancea_fermentati_GEM), a genome-scale metabolic model of Lachancea fermentati: 824 reactions and 256 genes (part 2 of 5).

- pmet_r_0907 + 1.7361 prot_A0A1G4MHQ5 => ribose-5-phosphate in the cytoplasm. phosphopentomutase (No2), encoded by A0A1G4MHQ5_LACFM.
- alpha-D-ribose 1-phosphate(2-) + guanine + 1.7581e-06 prot_A0A1G4M7T2 => guanosine + phosphate in the cytoplasm. guanosine phosphorylase (reversible) (No1), encoded by A0A1G4M7T2_LACFM.
- guanosine + phosphate + 4.7081e-06 prot_A0A1G4M7T2 => alpha-D-ribose 1-phosphate(2-) + guanine in the cytoplasm. guanosine phosphorylase (No1), encoded by A0A1G4M7T2_LACFM.
- alpha-D-ribose 1-phosphate(2-) + hypoxanthine + 2.1872e-06 prot_A0A1G4M7T2 => inosine + phosphate in the cytoplasm. inosine phosphorylase (reversible) (No1), encoded by A0A1G4M7T2_LACFM.
- inosine + phosphate + 2.3343e-06 prot_A0A1G4M7T2 => alpha-D-ribose 1-phosphate(2-) + hypoxanthine in the cytoplasm. inosine phosphorylase (No1), encoded by A0A1G4M7T2_LACFM.
- hypoxanthine + PRPP => diphosphate + IMP in the cytoplasm. hypoxanthine phosphoribosyltransferase (Hypoxanthine) (EC 2.4.2.8), encoded by A0A1G4MG49_LACFM.
- guanine + PRPP => diphosphate + GMP in the cytoplasm. guanine phosphoribosyltransferase (EC 2.4.2.8), encoded by A0A1G4MG49_LACFM.
- 1.7361 prot_A0A1G4MHQ5 + pmet_r_0907_REV => alpha-D-ribose 1-phosphate(2-) in the cytoplasm. phosphopentomutase (reversible) (No2), encoded by A0A1G4MHQ5_LACFM.
- D-mannose 6-phosphate + 2.775e-05 prot_A0A1G4M7C9 => D-mannose 1-phosphate in the cytoplasm. phosphomannomutase (reversible) (No1), encoded by A0A1G4M7C9_LACFM.
- D-mannose 1-phosphate + GTP + H+ => diphosphate + GDP-alpha-D-mannose in the cytoplasm. mannose-1-phosphate guanylyltransferase (EC 2.7.7.13), encoded by A0A1G4MDD7_LACFM.
- D-mannose 1-phosphate + 6.3131e-05 prot_A0A1G4M7C9 => D-mannose 6-phosphate in the cytoplasm. phosphomannomutase (No1), encoded by A0A1G4M7C9_LACFM.
- D-glucose 6-phosphate + 2.13101e-05 prot_A0A1G4ML24 => D-glucose 1-phosphate in the cytoplasm. phosphoglucomutase (No1), encoded by A0A1G4ML24_LACFM.
- D-glucose 1-phosphate + 1.7361 prot_A0A1G4ML24 => D-glucose 6-phosphate in the cytoplasm. phosphoglucomutase (reversible) (No1), encoded by A0A1G4ML24_LACFM.
- pmet_r_0886 + 7.7809e-07 prot_A0A1G4MJ32 => ADP + D-fructose 1,6-bisphosphate + H+ in the cytoplasm. phosphofructokinase (No2), encoded by A0A1G4MJ32_LACFM.
- 5.2411e-07 prot_A0A1G4M6U4 + pmet_r_0893_REV => 3-phosphonato-D-glycerate(3-) in the cytoplasm. phosphoglycerate mutase (reversible) (No2), encoded by A0A1G4M6U4_LACFM.
- 5.2411e-07 prot_A0A1G4M6U4 + pmet_r_0893 => 2-phospho-D-glyceric acid in the cytoplasm. phosphoglycerate mutase (No2), encoded by A0A1G4M6U4_LACFM.
- ATP + PRPP => 5-phosphoribosyl-ATP + diphosphate in the cytoplasm. ATP phosphoribosyltransferase (EC 2.4.2.17), encoded by A0A1G4M7T9_LACFM.
- 5-phosphoribosyl-ATP + H2O + 7.9365e-06 prot_A0A1G4MGL5 => 1-(5-phosphoribosyl)-5'-AMP + diphosphate + H+ in the cytoplasm. phosphoribosyl-ATP pyrophosphatase (No1), encoded by A0A1G4MGL5_LACFM.
- 1-(5-phosphoribosyl)-5'-AMP + H2O + 7.9365e-06 prot_A0A1G4MGL5 => 1-(5-phospho-D-ribosyl)-5-[(5-phospho-D-ribosylamino)methylideneamino]imidazole-4-carboxamide in the cytoplasm. phosphoribosyl-AMP cyclohydrolase (No1), encoded by A0A1G4MGL5_LACFM.
- 1-(5-phospho-D-ribosyl)-5-[(5-phospho-D-ribosylamino)methylideneamino]imidazole-4-carboxamide + 8.6806e-06 prot_A0A1G4MBH4 => 5-[(5-phospho-1-deoxy-D-ribulos-1-ylamino)methylideneamino]-1-(5-phospho-D-ribosyl)imidazole-4-carboxamide in the cytoplasm. 1-(5-phosphoribosyl)-5-[(5-phosphoribosylamino)methylideneamino)imidazole-4-carboxamide isomerase (No1), encoded by A0A1G4MBH4_LACFM.
- 5-[(5-phospho-1-deoxy-D-ribulos-1-ylamino)methylideneamino]-1-(5-phospho-D-ribosyl)imidazole-4-carboxamide + L-glutamine + 1.2626e-05 prot_A0A1G4M9K9 => AICAR + D-erythro-1-(imidazol-4-yl)glycerol 3-phosphate + H+ + L-glutamate in the cytoplasm. Imidazole-glycerol-3-phosphate synthase (No1), encoded by A0A1G4M9K9_LACFM.
- D-erythro-1-(imidazol-4-yl)glycerol 3-phosphate + 0.00010753 prot_A0A1G4MI72 => 3-(imidazol-4-yl)-2-oxopropyl dihydrogen phosphate + H2O in the cytoplasm. imidazoleglycerol-phosphate dehydratase (No1), encoded by A0A1G4MI72_LACFM.
- H2O + L-glutamine + PRPP + 0.0023148 prot_A0A1G4MEC1 => 5-phosphoribosylamine + diphosphate + L-glutamate in the cytoplasm. phosphoribosylpyrophosphate amidotransferase (No1), encoded by A0A1G4MEC1_LACFM.
- 3-methylbutanal + H+ + NADH => pmet_r_0179 in the cytoplasm. aldehyde dehydrogenase (isoamyl alcohol, NAD) (arm), encoded by A0A1G4M7H2_LACFM or A0A1G4MF63_LACFM or A0A1G4MBD6_LACFM or A0A1G4MBD6_LACFM or A0A1G4MBM3_LACFM.
- 8.0515e-06 prot_A0A1G4M7H2 + pmet_r_0179 => isoamylol + NAD in the cytoplasm. aldehyde dehydrogenase (isoamyl alcohol, NAD) (No1), encoded by A0A1G4M7H2_LACFM.
- 8.0515e-06 prot_A0A1G4MF63 + pmet_r_0179 => isoamylol + NAD in the cytoplasm. aldehyde dehydrogenase (isoamyl alcohol, NAD) (No2), encoded by A0A1G4MF63_LACFM.
- 8.0515e-06 prot_A0A1G4MBD6 + pmet_r_0179 => isoamylol + NAD in the cytoplasm. aldehyde dehydrogenase (isoamyl alcohol, NAD) (No3), encoded by A0A1G4MBD6_LACFM.
- 8.0515e-06 prot_A0A1G4MBM3 + pmet_r_0179 => isoamylol + NAD in the cytoplasm. aldehyde dehydrogenase (isoamyl alcohol, NAD) (No4), encoded by A0A1G4MBD6_LACFM.
- 2 acetyl-CoA => acetoacetyl-CoA + CoA in the cytoplasm. acetyl-CoA C-acetyltransferase (EC 2.3.1.9), encoded by A0A1G4MJJ4_LACFM.
- acetoacetyl-CoA + CoA => 2 acetyl-CoA in the cytoplasm. acetyl-CoA C-acetyltransferase (reversible) (EC 2.3.1.9), encoded by A0A1G4MJJ4_LACFM.
- acetyl-CoA + ATP + bicarbonate => ADP + H+ + malonyl-CoA + phosphate in the cytoplasm. acetyl-CoA carboxylase, reaction (EC 6.3.4.14), encoded by A0A1G4M7N9_LACFM and A0A1G4M8Z8_LACFM.
- acetyl-CoA + glyoxylate + H2O => (S)-malate + CoA + H+ in the cytoplasm. malate synthase (EC 2.3.3.9), encoded by A0A1G4MEY8_LACFM.
- acetoacetyl-CoA + acetyl-CoA + H2O + 0.0041646 prot_A0A1G4M8P9 => 3-hydroxy-3-methylglutaryl-CoA + CoA + H+ in the cytoplasm. hydroxymethylglutaryl CoA synthase (No1), encoded by A0A1G4M8P9_LACFM.
- 3-hydroxy-3-methylglutaryl-CoA + 2 H+ + 2 NADPH + 0.0012077 prot_A0A1G4M6A5 => (R)-mevalonate + CoA + 2 NADP(+) in the cytoplasm. hydroxymethylglutaryl CoA reductase (No1), encoded by A0A1G4M6A5_LACFM.
- (R)-mevalonate + ATP + 1.2684e-05 prot_A0A1G4MCT4 => (R)-5-phosphomevalonic acid + ADP + H+ in the cytoplasm. mevalonate kinase (atp) (No1), encoded by A0A1G4MCT4_LACFM.
- (R)-5-phosphomevalonic acid + ATP + 2.7233e-05 prot_A0A1G4MCY7 => (R)-5-diphosphomevalonic acid + ADP in the cytoplasm. phosphomevalonate kinase (No1), encoded by A0A1G4MCY7_LACFM.
- (R)-5-diphosphomevalonic acid + ATP + 5.6689e-05 prot_A0A1G4M9A1 => ADP + CO2 + isopentenyl diphosphate + phosphate in the cytoplasm. mevalonate pyrophoshate decarboxylase (No1), encoded by A0A1G4M9A1_LACFM.
- isopentenyl diphosphate + prenyl diphosphate(3-) => diphosphate + geranyl diphosphate in the cytoplasm. dimethylallyltranstransferase (EC 2.5.1.1, 2.5.1.10), encoded by A0A1G4MH26_LACFM.
- geranyl diphosphate + isopentenyl diphosphate => farnesyl diphosphate + diphosphate in the cytoplasm. geranyltranstransferase (EC 2.5.1.1, 2.5.1.10), encoded by A0A1G4MH26_LACFM.
- farnesyl diphosphate + isopentenyl diphosphate => geranylgeranyl diphosphate + diphosphate in the cytoplasm. farnesyltranstransferase (EC 2.5.1.-, 2.5.1.1, 2.5.1.10, 2.5.1.29), encoded by A0A1G4MI82_LACFM.
- 2 farnesyl diphosphate + H+ + NADPH => 2 diphosphate + NADP(+) + squalene in the cytoplasm. squalene synthase (EC 2.5.1.21), encoded by A0A1G4MH81_LACFM.
- isopentenyl diphosphate => prenyl diphosphate(3-) in the cytoplasm. isopentenyl-diphosphate D-isomerase (EC 5.3.3.2), encoded by A0A1G4MI07_LACFM.
- prenyl diphosphate(3-) => isopentenyl diphosphate in the cytoplasm. isopentenyl-diphosphate D-isomerase (reversible) (EC 5.3.3.2), encoded by A0A1G4MI07_LACFM.
- (R)-mevalonate + CTP + 1.2684e-05 prot_A0A1G4MCT4 => (R)-5-phosphomevalonic acid + CDP + H+ in the cytoplasm. mevalonate kinase (ctp) (No1), encoded by A0A1G4MCT4_LACFM.
- ATP + CDP + 1.3323e-07 prot_A0A1G4MJ57 => ADP + CTP in the cytoplasm. nucleoside diphosphate kinase (No1), encoded by A0A1G4MJ57_LACFM.
- (R)-mevalonate + GTP + 1.2684e-05 prot_A0A1G4MCT4 => (R)-5-phosphomevalonic acid + GDP + H+ in the cytoplasm. mevalonate kinase (gtp) (No1), encoded by A0A1G4MCT4_LACFM.
- (R)-mevalonate + UTP + 1.2684e-05 prot_A0A1G4MCT4 => (R)-5-phosphomevalonic acid + H+ + UDP in the cytoplasm. mevalonate kinase (UTP) (No1), encoded by A0A1G4MCT4_LACFM.
- pmet_r_0112 + 4.1708e-06 prot_A0A1G4MCL2 => acetyl-CoA + AMP + diphosphate in the cytoplasm. acetyl-CoA synthetase (No2), encoded by A0A1G4MCL2_LACFM.
- 1.7581e-05 prot_A0A1G4M8D1 + pmet_r_0502_REV => L-serine + THF in the cytoplasm. glycine hydroxymethyltransferase (reversible) (No2), encoded by A0A1G4M8D1_LACFM.
- pmet_r_0502 + 1.8519e-05 prot_A0A1G4M8D1 => 5,10-methylenetetrahydrofolate + H2O + L-glycine in the cytoplasm. glycine hydroxymethyltransferase (No2), encoded by A0A1G4M8D1_LACFM.
- acetaldehyde + H+ + NADH => ethanol + NAD in the mitochondrion. mitochondrial alcohol dehydrogenase (EC 1.1.1.1), encoded by A0A1G4MI05_LACFM or A0A1G4MF63_LACFM or A0A1G4MBD6_LACFM or A0A1G4MBD6_LACFM or A0A1G4MBM3_LACFM.
- 2-methylbutanal + H+ + NADH => 2-methylbutanol + NAD in the mitochondrion. aldehyde dehydrogenase (2-methylbutanol, NAD) (EC 1.1.1.1), encoded by A0A1G4MI05_LACFM or A0A1G4MF63_LACFM or A0A1G4MBD6_LACFM or A0A1G4MBD6_LACFM or A0A1G4MBM3_LACFM.
- H+ + NADH + phenylacetaldehyde => 2-phenylethanol + NAD in the mitochondrion. aldehyde dehydrogenase (2-phenylethanol, NAD) (EC 1.1.1.1), encoded by A0A1G4MI05_LACFM or A0A1G4MF63_LACFM or A0A1G4MBD6_LACFM or A0A1G4MBD6_LACFM or A0A1G4MBM3_LACFM.
- H+ + NADPH + phenylacetaldehyde => 2-phenylethanol + NADP(+) in the cytoplasm. aldehyde dehydrogenase (2-phenylethanol, NADP) (EC 1.1.1.2), encoded by A0A1G4MB31_LACFM or A0A1G4MCX3_LACFM or A0A1G4M7E2_LACFM.
- 3-aminopropanal + H2O + NAD => beta-alanine + 2 H+ + NADH in the cytoplasm. aldehyde dehydrogenase (3-aminopropanal, NAD) (EC 1.2.1.3), encoded by A0A1G4MDK2_LACFM or A0A1G4M9Y4_LACFM or A0A1G4MDP3_LACFM.
- (R)-pantoate + ATP + beta-alanine => (R)-pantothenate + AMP + diphosphate + H+ in the cytoplasm. pantothenate synthase (EC 6.3.2.1), encoded by A0A1G4M9P9_LACFM or A0A1G4M9G9_LACFM or A0A1G4MF11_LACFM or A0A1G4MEJ0_LACFM or A0A1G4MEH0_LACFM.
- acetaldehyde + H2O + NAD => acetate + 2 H+ + NADH in the mitochondrion. aldehyde dehydrogenase (acetylaldehyde, NAD) (EC 1.2.1.5), encoded by A0A1G4MIB6_LACFM or A0A1G4MIB6_LACFM or A0A1G4M7Q9_LACFM or A0A1G4MC91_LACFM.
- acetate + ATP + CoA => pmet_r_0113 in the mitochondrion. acetyl-CoA synthetase (arm), encoded by A0A1G4MJU6_LACFM or A0A1G4MCL2_LACFM.
- 4.1708e-06 prot_A0A1G4MJU6 [cytoplasm] + pmet_r_0113 [mitochondrion] => acetyl-CoA [mitochondrion] + AMP [mitochondrion] + diphosphate [mitochondrion]. acetyl-CoA synthetase (No1), encoded by A0A1G4MJU6_LACFM.
- 3-methyl-2-oxobutanoate + acetyl-CoA + H2O => 2-isopropylmalate + CoA + H+ in the mitochondrion. 2-isopropylmalate synthase (EC 2.3.3.13), encoded by A0A1G4MEV8_LACFM.
- 2 acetyl-CoA => acetoacetyl-CoA + CoA in the mitochondrion. acetyl-CoA C-acetyltransferase (EC 2.3.1.9), encoded by A0A1G4MJJ4_LACFM.
- acetoacetyl-CoA + CoA => 2 acetyl-CoA in the mitochondrion. acetyl-CoA C-acetyltransferase (reversible) (EC 2.3.1.9), encoded by A0A1G4MJJ4_LACFM.
- acetyl-CoA + ATP + bicarbonate => ADP + H+ + malonyl-CoA + phosphate in the mitochondrion. acetyl-Coa carboxylase (EC 6.3.4.14, 6.4.1.2), encoded by A0A1G4M8Z8_LACFM.
- acetyl-CoA + H2O + oxaloacetate => citrate + CoA + H+ in the mitochondrion. citrate synthase (EC 2.3.3.1), encoded by A0A1G4MFA4_LACFM.
- citrate => pmet_r_0302 in the mitochondrion. citrate to cis-aconitate(3-) (arm), encoded by A0A1G4MGT4_LACFM or A0A1G4MAY9_LACFM.
- 1.382e-10 prot_A0A1G4MGT4 [cytoplasm] + pmet_r_0302 [mitochondrion] => cis-aconitate [mitochondrion] + H2O [mitochondrion]. citrate to cis-aconitate(3-) (No1), encoded by A0A1G4MGT4_LACFM.
- cis-aconitate + H2O => pmet_r_0280 in the mitochondrion. cis-aconitate(3-) to isocitrate (arm), encoded by A0A1G4MGT4_LACFM or A0A1G4MAY9_LACFM.
- pmet_r_0280 [mitochondrion] + 1.382e-10 prot_A0A1G4MGT4 [cytoplasm] => isocitrate [mitochondrion]. cis-aconitate(3-) to isocitrate (No1), encoded by A0A1G4MGT4_LACFM.
- isocitrate + NAD => 2-oxoglutarate + CO2 + NADH in the mitochondrion. isocitrate dehydrogenase (NAD+) (EC 1.1.1.41), encoded by A0A1G4MDK9_LACFM and A0A1G4MF16_LACFM.
- 2-oxoglutarate [mitochondrion] + L-isoleucine [mitochondrion] + 2.584e-07 prot_A0A1G4M691 [cytoplasm] => (S)-3-methyl-2-oxopentanoate [mitochondrion] + L-glutamate [mitochondrion]. isoleucine transaminase (No1), encoded by A0A1G4M691_LACFM.
- (S)-3-methyl-2-oxopentanoate [mitochondrion] + L-glutamate [mitochondrion] + 2.584e-07 prot_A0A1G4M691 [cytoplasm] => 2-oxoglutarate [mitochondrion] + L-isoleucine [mitochondrion]. isoleucine transaminase (reversible) (No1), encoded by A0A1G4M691_LACFM.
- 2-oxoglutarate [mitochondrion] + erythro-4-hydroxy-L-glutamic acid [mitochondrion] + 8.6266e-07 prot_A0A1G4MEY4 [cytoplasm] => 4-hydroxy-2-oxoglutarate [mitochondrion] + L-glutamate [mitochondrion]. L-erythro-4-hydroxyglutamate:2-oxoglutarate aminotransferase (No1), encoded by A0A1G4MEY4_LACFM.
- 2-acetamido-5-oxopentanoate + L-glutamate => 2-oxoglutarate + N(2)-acetyl-L-ornithine in the mitochondrion. acteylornithine transaminase (EC 2.6.1.11), encoded by A0A1G4MIX7_LACFM.
- 2-oxoglutarate [mitochondrion] + L-leucine [mitochondrion] + 3.0933e-07 prot_A0A1G4M691 [cytoplasm] => 4-methyl-2-oxopentanoate [mitochondrion] + L-glutamate [mitochondrion]. leucine transaminase (No1), encoded by A0A1G4M691_LACFM.
- 4-methyl-2-oxopentanoate [mitochondrion] + L-glutamate [mitochondrion] + 2.584e-07 prot_A0A1G4M691 [cytoplasm] => 2-oxoglutarate [mitochondrion] + L-leucine [mitochondrion]. leucine transaminase (reversible) (No1), encoded by A0A1G4M691_LACFM.
- 2-oxoglutarate [mitochondrion] + H+ [mitochondrion] + lipoamide [mitochondrion] + 4.2801e-07 prot_A0A1G4M885 [cytoplasm] + 4.2801e-07 prot_A0A1G4ME35 [cytoplasm] + 4.2801e-07 prot_A0A1G4MJZ1 [cytoplasm] => CO2 [mitochondrion] + S(8)-succinyldihydrolipoamide [mitochondrion]. oxoglutarate dehydrogenase (lipoamide) (No1), encoded by A0A1G4MJZ1_LACFM and A0A1G4M885_LACFM and A0A1G4ME35_LACFM.
- CoA [mitochondrion] + S(8)-succinyldihydrolipoamide [mitochondrion] + 3.0899e-07 prot_A0A1G4M885 [cytoplasm] + 3.0899e-07 prot_A0A1G4ME35 [cytoplasm] + 3.0899e-07 prot_A0A1G4MJZ1 [cytoplasm] => dihydrolipoamide [mitochondrion] + succinyl-CoA [mitochondrion]. oxoglutarate dehydrogenase (dihydrolipoamide S-succinyltransferase) (No1), encoded by A0A1G4MJZ1_LACFM and A0A1G4M885_LACFM and A0A1G4ME35_LACFM.
- dihydrolipoamide + NAD => pmet_r_0505 in the mitochondrion. glycine-cleavage complex (lipoamide) (arm), encoded by (A0A1G4MCK6_LACFM and A0A1G4MCM7_LACFM and A0A1G4M885_LACFM and A0A1G4M992_LACFM) or (A0A1G4MJZ1_LACFM and A0A1G4M885_LACFM and A0A1G4ME35_LACFM).
- 3.0899e-07 prot_A0A1G4M885 [cytoplasm] + 3.0899e-07 prot_A0A1G4M992 [cytoplasm] + 3.0899e-07 prot_A0A1G4MCK6 [cytoplasm] + 3.0899e-07 prot_A0A1G4MCM7 [cytoplasm] + pmet_r_0505 [mitochondrion] => H+ [mitochondrion] + lipoamide [mitochondrion] + NADH [mitochondrion]. glycine-cleavage complex (lipoamide) (No1), encoded by A0A1G4MCK6_LACFM and A0A1G4MCM7_LACFM and A0A1G4M885_LACFM and A0A1G4M992_LACFM.
- H+ [mitochondrion] + L-glycine [mitochondrion] + lipoamide [mitochondrion] + 4.2801e-07 prot_A0A1G4M885 [cytoplasm] + 4.2801e-07 prot_A0A1G4M992 [cytoplasm] + 4.2801e-07 prot_A0A1G4MCK6 [cytoplasm] + 4.2801e-07 prot_A0A1G4MCM7 [cytoplasm] => CO2 [mitochondrion] + S(8)-aminomethyldihydrolipoamide [mitochondrion]. glycine-cleavage complex (lipoamide) (No1), encoded by A0A1G4MCK6_LACFM and A0A1G4MCM7_LACFM and A0A1G4M885_LACFM and A0A1G4M992_LACFM.
- S(8)-aminomethyldihydrolipoamide [mitochondrion] + THF [mitochondrion] + 3.0899e-07 prot_A0A1G4M885 [cytoplasm] + 3.0899e-07 prot_A0A1G4M992 [cytoplasm] + 3.0899e-07 prot_A0A1G4MCK6 [cytoplasm] + 3.0899e-07 prot_A0A1G4MCM7 [cytoplasm] => 5,10-methylenetetrahydrofolate [mitochondrion] + ammonium [mitochondrion] + dihydrolipoamide [mitochondrion]. glycine-cleavage system (lipoamide) (No1), encoded by A0A1G4MCK6_LACFM and A0A1G4MCM7_LACFM and A0A1G4M885_LACFM and A0A1G4M992_LACFM.
- 3-methyl-2-oxobutanoate [mitochondrion] + 5,10-methylenetetrahydrofolate [mitochondrion] + H2O [mitochondrion] + 0.004902 prot_A0A1G4MIF4 [cytoplasm] => 2-dehydropantoate [mitochondrion] + THF [mitochondrion]. 3-methyl-2-oxobutanoate hydroxymethyltransferase (No1), encoded by A0A1G4MIF4_LACFM.
- L-glycine [mitochondrion] + NAD [mitochondrion] + THF [mitochondrion] + 3.0899e-07 prot_A0A1G4M885 [cytoplasm] + 3.0899e-07 prot_A0A1G4M992 [cytoplasm] + 3.0899e-07 prot_A0A1G4MCK6 [cytoplasm] + 3.0899e-07 prot_A0A1G4MCM7 [cytoplasm] => 5,10-methylenetetrahydrofolate [mitochondrion] + ammonium [mitochondrion] + CO2 [mitochondrion] + NADH [mitochondrion]. glycine cleavage system (No1), encoded by A0A1G4MCK6_LACFM and A0A1G4MCM7_LACFM and A0A1G4M885_LACFM and A0A1G4M992_LACFM.
- 5,10-methylenetetrahydrofolate + H2O + L-glycine => pmet_r_0503_REV in the mitochondrion. glycine hydroxymethyltransferase (reversible) (arm), encoded by A0A1G4MFD8_LACFM or A0A1G4M8D1_LACFM.
- 1.7581e-05 prot_A0A1G4MFD8 [cytoplasm] + pmet_r_0503_REV [mitochondrion] => L-serine [mitochondrion] + THF [mitochondrion]. glycine hydroxymethyltransferase (reversible) (No1), encoded by A0A1G4MFD8_LACFM.
- L-serine + THF => pmet_r_0503 in the mitochondrion. glycine hydroxymethyltransferase (arm), encoded by A0A1G4MFD8_LACFM or A0A1G4M8D1_LACFM.
- 1.8519e-05 prot_A0A1G4MFD8 [cytoplasm] + pmet_r_0503 [mitochondrion] => 5,10-methylenetetrahydrofolate [mitochondrion] + H2O [mitochondrion] + L-glycine [mitochondrion]. glycine hydroxymethyltransferase (No1), encoded by A0A1G4MFD8_LACFM.
- H+ [mitochondrion] + L-glycine [mitochondrion] + succinyl-CoA [mitochondrion] + 0.00042215 prot_A0A1G4MJK8 [cytoplasm] => 5-aminolevulinate [mitochondrion] + CO2 [mitochondrion] + CoA [mitochondrion]. 5-aminolevulinate synthase (No1), encoded by A0A1G4MJK8_LACFM.
- H+ [mitochondrion] + L-glycine [mitochondrion] + lipoylprotein [mitochondrion] + 3.0899e-07 prot_A0A1G4M885 [cytoplasm] + 3.0899e-07 prot_A0A1G4M992 [cytoplasm] + 3.0899e-07 prot_A0A1G4MCK6 [cytoplasm] + 3.0899e-07 prot_A0A1G4MCM7 [cytoplasm] => CO2 [mitochondrion] + S(8)-aminomethyldihydrolipoylprotein [mitochondrion]. glycine-cleavage complex (lipoylprotein) (No1), encoded by A0A1G4MCK6_LACFM and A0A1G4MCM7_LACFM and A0A1G4M885_LACFM and A0A1G4M992_LACFM.
- S(8)-aminomethyldihydrolipoylprotein [mitochondrion] + THF [mitochondrion] + 3.0899e-07 prot_A0A1G4M885 [cytoplasm] + 3.0899e-07 prot_A0A1G4M992 [cytoplasm] + 3.0899e-07 prot_A0A1G4MCK6 [cytoplasm] + 3.0899e-07 prot_A0A1G4MCM7 [cytoplasm] => 5,10-methylenetetrahydrofolate [mitochondrion] + ammonium [mitochondrion] + dihydrolipoylprotein [mitochondrion]. glycine-cleavage complex (lipoylprotein) (No1), encoded by A0A1G4MCK6_LACFM and A0A1G4MCM7_LACFM and A0A1G4M885_LACFM and A0A1G4M992_LACFM.
- dihydrolipoylprotein [mitochondrion] + NAD [mitochondrion] + 3.0899e-07 prot_A0A1G4M885 [cytoplasm] + 3.0899e-07 prot_A0A1G4M992 [cytoplasm] + 3.0899e-07 prot_A0A1G4MCK6 [cytoplasm] + 3.0899e-07 prot_A0A1G4MCM7 [cytoplasm] => H+ [mitochondrion] + lipoylprotein [mitochondrion] + NADH [mitochondrion]. glycine-cleavage complex (lipoylprotein) (No1), encoded by A0A1G4MCK6_LACFM and A0A1G4MCM7_LACFM and A0A1G4M885_LACFM and A0A1G4M992_LACFM.
- 1.8519e-05 prot_A0A1G4M8D1 [cytoplasm] + pmet_r_0503 [mitochondrion] => 5,10-methylenetetrahydrofolate [mitochondrion] + H2O [mitochondrion] + L-glycine [mitochondrion]. glycine hydroxymethyltransferase (No2), encoded by A0A1G4M8D1_LACFM.
- 1.7581e-05 prot_A0A1G4M8D1 [cytoplasm] + pmet_r_0503_REV [mitochondrion] => L-serine [mitochondrion] + THF [mitochondrion]. glycine hydroxymethyltransferase (reversible) (No2), encoded by A0A1G4M8D1_LACFM.
- 3.0899e-07 prot_A0A1G4M885 [cytoplasm] + pmet_r_0505 [mitochondrion] + 3.0899e-07 prot_A0A1G4ME35 [cytoplasm] + 3.0899e-07 prot_A0A1G4MJZ1 [cytoplasm] => H+ [mitochondrion] + lipoamide [mitochondrion] + NADH [mitochondrion]. glycine-cleavage complex (lipoamide) (No2), encoded by A0A1G4MJZ1_LACFM and A0A1G4M885_LACFM and A0A1G4ME35_LACFM.
- ADP [mitochondrion] + phosphate [mitochondrion] + succinyl-CoA [mitochondrion] + 1.382e-06 prot_A0A1G4MG36 [cytoplasm] + 1.382e-06 prot_A0A1G4MJ41 [cytoplasm] => ATP [mitochondrion] + CoA [mitochondrion] + succinate [mitochondrion]. succinate-CoA ligase (ADP-forming) (No1), encoded by A0A1G4MJ41_LACFM and A0A1G4MG36_LACFM.
- succinate [mitochondrion] + ubiquinone-6 [mitochondrion] + 1.6633e-06 prot_A0A1G4M6X1 [cytoplasm] + 1.6633e-06 prot_A0A1G4MA09 [cytoplasm] + 1.6633e-06 prot_A0A1G4MBC6 [cytoplasm] + 1.6633e-06 prot_A0A1G4MJS7 [cytoplasm] => fumarate [mitochondrion] + ubiquinol-6 [mitochondrion]. succinate dehydrogenase (ubiquinone-6) (No1), encoded by A0A1G4MJS7_LACFM and A0A1G4M6X1_LACFM and A0A1G4MA09_LACFM and A0A1G4MBC6_LACFM.
- fumarate + H2O => (S)-malate in the mitochondrion. fumarase (EC 4.2.1.2), encoded by A0A1G4MC71_LACFM.
- (S)-malate => fumarate + H2O in the mitochondrion. fumarase (reversible) (EC 4.2.1.2), encoded by A0A1G4MC71_LACFM.
- fumarate [mitochondrion] + ubiquinol-6 [mitochondrion] + 4.6296e-06 prot_A0A1G4M6X1 [cytoplasm] + 4.6296e-06 prot_A0A1G4MA09 [cytoplasm] + 4.6296e-06 prot_A0A1G4MBC6 [cytoplasm] + 4.6296e-06 prot_A0A1G4MJS7 [cytoplasm] => succinate [mitochondrion] + ubiquinone-6 [mitochondrion]. succinate dehydrogenase (ubiquinone-6) (reversible) (No1), encoded by A0A1G4MJS7_LACFM and A0A1G4M6X1_LACFM and A0A1G4MA09_LACFM and A0A1G4MBC6_LACFM.
- (S)-malate [mitochondrion] + NAD [mitochondrion] + 1.5432e-05 prot_A0A1G4MAS0 [cytoplasm] => H+ [mitochondrion] + NADH [mitochondrion] + oxaloacetate [mitochondrion]. malate dehydrogenase (No1), encoded by A0A1G4MAS0_LACFM.
- L-glutamate [mitochondrion] + oxaloacetate [mitochondrion] + 4.8393e-07 prot_A0A1G4MEY4 [cytoplasm] => 2-oxoglutarate [mitochondrion] + L-aspartate [mitochondrion]. aspartate transaminase (No1), encoded by A0A1G4MEY4_LACFM.
- 2-oxoglutarate [mitochondrion] + L-valine [mitochondrion] + 2.2474e-07 prot_A0A1G4M691 [cytoplasm] => 3-methyl-2-oxobutanoate [mitochondrion] + L-glutamate [mitochondrion]. valine transaminase, mitochondiral (No1), encoded by A0A1G4M691_LACFM.
- 3-methyl-2-oxobutanoate [mitochondrion] + L-glutamate [mitochondrion] + 2.584e-07 prot_A0A1G4M691 [cytoplasm] => 2-oxoglutarate [mitochondrion] + L-valine [mitochondrion]. valine transaminase, mitochondiral (reversible) (No1), encoded by A0A1G4M691_LACFM.
- ATP + L-glutamate + tRNA(Glu) => AMP + diphosphate + Glu-tRNA(Glu) in the mitochondrion. glutamyl-tRNA synthetase (EC 6.1.1.17), encoded by A0A1G4MBX2_LACFM.
- acetyl-CoA + L-glutamate => pmet_r_0761 in the mitochondrion. N-acteylglutamate synthase (arm), encoded by A0A1G4MKN6_LACFM or A0A1G4MJ36_LACFM.
- pmet_r_0761 [mitochondrion] + 1.1273e-06 prot_A0A1G4MKN6 [cytoplasm] => CoA [mitochondrion] + H+ [mitochondrion] + N-acetyl-L-glutamate [mitochondrion]. N-acteylglutamate synthase (No1), encoded by A0A1G4MKN6_LACFM.
- ATP + N-acetyl-L-glutamate => ADP + N-acetyl-L-gamma-glutamyl phosphate in the mitochondrion. acetylglutamate kinase (EC 1.2.1.38, 2.7.2.8), encoded by A0A1G4M7R6_LACFM.
- H+ + N-acetyl-L-gamma-glutamyl phosphate + NADPH => 2-acetamido-5-oxopentanoate + NADP(+) + phosphate in the mitochondrion. N-acetyl-g-glutamyl-phosphate reductase (EC 1.2.1.38, 2.7.2.8), encoded by A0A1G4M7R6_LACFM.
- acetaldehyde + H2O + NADP(+) => acetate + 2 H+ + NADPH in the mitochondrion. aldehyde dehydrogenase (acetylaldehyde, NADP) (EC 1.2.1.5), encoded by A0A1G4MIB6_LACFM or A0A1G4MIB6_LACFM or A0A1G4M7Q9_LACFM or A0A1G4MC91_LACFM.
- H2O + indol-3-ylacetaldehyde + NADP(+) => 2 H+ + indole-3-acetate + NADPH in the mitochondrion. aldehyde dehydrogenase (indole-3-acetaldehyde, NADP) (EC 1.2.1.5), encoded by A0A1G4MIB6_LACFM or A0A1G4MIB6_LACFM or A0A1G4M7Q9_LACFM or A0A1G4MC91_LACFM.
- isocitrate + NADP(+) => pmet_r_2131 in the mitochondrion. isocitrate dehydrogenase (arm), encoded by A0A1G4MFD3_LACFM or A0A1G4MDN4_LACFM.
- 4.7646e-06 prot_A0A1G4MFD3 [cytoplasm] + pmet_r_2131 [mitochondrion] => 2-oxoglutarate [mitochondrion] + CO2 [mitochondrion] + NADPH [mitochondrion]. isocitrate dehydrogenase (No1), encoded by A0A1G4MFD3_LACFM.
- 4.7646e-06 prot_A0A1G4MDN4 [cytoplasm] + pmet_r_2131 [mitochondrion] => 2-oxoglutarate [mitochondrion] + CO2 [mitochondrion] + NADPH [mitochondrion]. isocitrate dehydrogenase (No2), encoded by A0A1G4MDN4_LACFM.
- CoA + H+ + N-acetyl-L-glutamate => pmet_r_0761_REV in the mitochondrion. N-acteylglutamate synthase (reversible) (arm), encoded by A0A1G4MKN6_LACFM or A0A1G4MJ36_LACFM.
- 1.1273e-06 prot_A0A1G4MKN6 [cytoplasm] + pmet_r_0761_REV [mitochondrion] => acetyl-CoA [mitochondrion] + L-glutamate [mitochondrion]. N-acteylglutamate synthase (reversible) (No1), encoded by A0A1G4MKN6_LACFM.
- acetoacetyl-CoA [mitochondrion] + acetyl-CoA [mitochondrion] + H2O [mitochondrion] + 0.0041646 prot_A0A1G4M8P9 [cytoplasm] => 3-hydroxy-3-methylglutaryl-CoA [mitochondrion] + CoA [mitochondrion] + H+ [mitochondrion]. hydroxymethylglutaryl CoA synthase (No1), encoded by A0A1G4M8P9_LACFM.
- L-glutamate [mitochondrion] + N(2)-acetyl-L-ornithine [mitochondrion] + 1.1273e-06 prot_A0A1G4MJ36 [cytoplasm] => N-acetyl-L-glutamate [mitochondrion] + ornithine [mitochondrion]. ornithine transacetylase (No1), encoded by A0A1G4MJ36_LACFM.
- 1.1273e-06 prot_A0A1G4MJ36 [cytoplasm] + pmet_r_0761_REV [mitochondrion] => acetyl-CoA [mitochondrion] + L-glutamate [mitochondrion]. N-acteylglutamate synthase (reversible) (No2), encoded by A0A1G4MJ36_LACFM.
- pmet_r_0761 [mitochondrion] + 1.1273e-06 prot_A0A1G4MJ36 [cytoplasm] => CoA [mitochondrion] + H+ [mitochondrion] + N-acetyl-L-glutamate [mitochondrion]. N-acteylglutamate synthase (No2), encoded by A0A1G4MJ36_LACFM.
- H+ [mitochondrion] + NADH [mitochondrion] + oxaloacetate [mitochondrion] + 6.101e-08 prot_A0A1G4MAS0 [cytoplasm] => (S)-malate [mitochondrion] + NAD [mitochondrion]. malate dehydrogenase (reversible) (No1), encoded by A0A1G4MAS0_LACFM.
- isocitrate => pmet_r_0280_REV in the mitochondrion. cis-aconitate(3-) to isocitrate (reversible) (arm), encoded by A0A1G4MGT4_LACFM or A0A1G4MAY9_LACFM.
- 1.382e-10 prot_A0A1G4MGT4 [cytoplasm] + pmet_r_0280_REV [mitochondrion] => cis-aconitate [mitochondrion] + H2O [mitochondrion]. cis-aconitate(3-) to isocitrate (reversible) (No1), encoded by A0A1G4MGT4_LACFM.
- cis-aconitate + H2O => pmet_r_0302_REV in the mitochondrion. citrate to cis-aconitate(3-) (reversible) (arm), encoded by A0A1G4MGT4_LACFM or A0A1G4MAY9_LACFM.
- 1.382e-10 prot_A0A1G4MGT4 [cytoplasm] + pmet_r_0302_REV [mitochondrion] => citrate [mitochondrion]. citrate to cis-aconitate(3-) (reversible) (No1), encoded by A0A1G4MGT4_LACFM.
- 1.382e-10 prot_A0A1G4MAY9 [cytoplasm] + pmet_r_0302_REV [mitochondrion] => citrate [mitochondrion]. citrate to cis-aconitate(3-) (reversible) (No2), encoded by A0A1G4MAY9_LACFM.
- 1.382e-10 prot_A0A1G4MAY9 [cytoplasm] + pmet_r_0280_REV [mitochondrion] => cis-aconitate [mitochondrion] + H2O [mitochondrion]. cis-aconitate(3-) to isocitrate (reversible) (No2), encoded by A0A1G4MAY9_LACFM.
- pmet_r_0280 [mitochondrion] + 1.382e-10 prot_A0A1G4MAY9 [cytoplasm] => isocitrate [mitochondrion]. cis-aconitate(3-) to isocitrate (No2), encoded by A0A1G4MAY9_LACFM.
- 1.382e-10 prot_A0A1G4MAY9 [cytoplasm] + pmet_r_0302 [mitochondrion] => cis-aconitate [mitochondrion] + H2O [mitochondrion]. citrate to cis-aconitate(3-) (No2), encoded by A0A1G4MAY9_LACFM.
- 4.1708e-06 prot_A0A1G4MCL2 [cytoplasm] + pmet_r_0113 [mitochondrion] => acetyl-CoA [mitochondrion] + AMP [mitochondrion] + diphosphate [mitochondrion]. acetyl-CoA synthetase (No2), encoded by A0A1G4MCL2_LACFM.
- H2O + indol-3-ylacetaldehyde + NAD => 2 H+ + indole-3-acetate + NADH in the mitochondrion. aldehyde dehydrogenase (indole-3-acetaldehyde, NAD) (EC 1.2.1.5), encoded by A0A1G4MIB6_LACFM or A0A1G4MIB6_LACFM or A0A1G4M7Q9_LACFM or A0A1G4MC91_LACFM.
- 3-methylbutanal + H+ + NADH => isoamylol + NAD in the mitochondrion. aldehyde dehydrogenase (isoamyl alcohol, NAD) (EC 1.1.1.1), encoded by A0A1G4MI05_LACFM or A0A1G4MF63_LACFM or A0A1G4MBD6_LACFM or A0A1G4MBD6_LACFM or A0A1G4MBM3_LACFM.
- H+ + isobutyraldehyde + NADH => isobutanol + NAD in the mitochondrion. aldehyde dehydrogenase (isobutyl alcohol, NAD) (EC 1.1.1.1), encoded by A0A1G4MI05_LACFM or A0A1G4MF63_LACFM or A0A1G4MBD6_LACFM or A0A1G4MBD6_LACFM or A0A1G4MBM3_LACFM.
- H2O + NAD + phenylacetaldehyde => 2 H+ + NADH + phenylacetic acid in the cytoplasm. aldehyde dehydrogenase (phenylacetaldehyde, NAD) (EC 1.2.1.3), encoded by A0A1G4MDK2_LACFM or A0A1G4MDP3_LACFM.
- H+ + indol-3-ylacetaldehyde + NADH => NAD + tryptophol in the mitochondrion. aldehyde dehydrogenase (tryptophol, NAD) (EC 1.1.1.1), encoded by A0A1G4MI05_LACFM or A0A1G4MF63_LACFM or A0A1G4MBD6_LACFM or A0A1G4MBD6_LACFM or A0A1G4MBM3_LACFM.
- 4-aminobutanal + H2O + NAD => gamma-aminobutyrate + 2 H+ + NADH in the mitochondrion. Aminobutyraldehyde dehydrogenase (EC 1.2.1.5), encoded by A0A1G4MIB6_LACFM or A0A1G4MIB6_LACFM or A0A1G4M7Q9_LACFM or A0A1G4MC91_LACFM.
- episterol + H+ + NADPH + oxygen => ergosta-5,7,24(28)-trien-3beta-ol + 2 H2O + NADP(+) in the cytoplasm. C-5 sterol desaturase (EC 1.14.19.20), encoded by A0A1G4M8A1_LACFM.
- hydrogen sulfide + O-acetyl-L-serine => acetate + H+ + L-cysteine in the cytoplasm. cysteine synthase (EC 2.5.1.47, 2.5.1.49), encoded by A0A1G4MAP5_LACFM.
- L-cysteine + O-acetyl-L-homoserine => acetate + H+ + L-cystathionine in the cytoplasm. cystathionine gamma-synthase (EC 2.5.1.48), encoded by A0A1G4MGL6_LACFM or A0A1G4M6A3_LACFM.
- H2O + L-cystathionine => ammonium + L-homocysteine + pyruvate in the cytoplasm. cystathionine b-lyase (EC 4.4.1.8), encoded by A0A1G4MB89_LACFM.
- 5-methyltetrahydropteroyltri-L-glutamic acid + L-homocysteine => L-methionine + tetrahydropteroyltri-L-glutamic acid in the cytoplasm. 5-methyltetrahydropteroyltriglutamate-homocysteine S-methyltransferase (EC 2.1.1.14), encoded by A0A1G4M7H4_LACFM.
- ATP + H2O + L-methionine + 7.21501e-10 prot_A0A1G4MGK8 => diphosphate + phosphate + S-adenosyl-L-methionine in the cytoplasm. methionine adenosyltransferase (No1), encoded by A0A1G4MGK8_LACFM.
- L-homocysteine + S-adenosyl-L-methionine => H+ + L-methionine + S-adenosyl-L-homocysteine in the cytoplasm. homocysteine S-methyltransferase (EC 2.1.1.10), encoded by A0A1G4MFI8_LACFM or A0A1G4MHH4_LACFM.
- 2 S-adenosyl-L-methionine + uroporphyrinogen III => H+ + precorrin-2 + 2 S-adenosyl-L-homocysteine in the cytoplasm. uroporphyrinogen methyltransferase (EC 2.1.1.107), encoded by A0A1G4ME89_LACFM.
- NAD + precorrin-2 => H+ + NADH + sirohydrochlorin in the cytoplasm. sirohydrochlorin dehydrogenase (EC 1.3.1.76, 4.99.1.4), encoded by A0A1G4M9P4_LACFM.
- iron(2+) + sirohydrochlorin => 3 H+ + siroheme in the cytoplasm. sirohydrochlorin ferrochetalase (EC 1.3.1.76, 4.99.1.4), encoded by A0A1G4M9P4_LACFM.
- S-adenosyl-L-methionine + zymosterol + 0.025253 prot_A0A1G4MG67 => fecosterol + H+ + S-adenosyl-L-homocysteine in the cytoplasm. S-adenosyl-methionine delta-24-sterol-c-methyltransferase (No1), encoded by A0A1G4MG67_LACFM.
- 5-methyltetrahydrofolate + L-homocysteine => H+ + L-methionine + THF in the cytoplasm. methionine synthase (EC 2.1.1.14), encoded by A0A1G4M7H4_LACFM.
- ATP + FMN + H+ => diphosphate + FAD in the cytoplasm. FMN adenylyltransferase (EC 2.7.7.2), encoded by A0A1G4MCQ5_LACFM.
- H+ + L-gamma-glutamyl phosphate + NADPH => L-glutamic 5-semialdehyde + NADP(+) + phosphate in the cytoplasm. glutamate-5-semialdehyde dehydrogenase (EC 1.2.1.41), encoded by A0A1G4MC04_LACFM.
- GTP + 3 H2O => 2,5-diamino-4-hydroxy-6-(5-phosphoribosylamino)pyrimidine + diphosphate + formate + 2 H+ in the cytoplasm. GTP cyclohydrolase II (EC 3.5.4.25), encoded by A0A1G4MIH5_LACFM.
- L-allothreonine => acetaldehyde + L-glycine in the cytoplasm. L-allo-threonine aldolase (EC 4.1.2.48), encoded by A0A1G4MAM1_LACFM.
- methanethiol + O-acetyl-L-homoserine => acetate + H+ + L-methionine in the cytoplasm. O-acetylhomoserine (thiol)-lyase (EC 2.5.1.47, 2.5.1.49), encoded by A0A1G4MAP5_LACFM.
- hydrogen sulfide + O-acetyl-L-homoserine => acetate + H+ + L-homocysteine in the cytoplasm. O-acetylhomoserine (thiol)-lyase (EC 2.5.1.47, 2.5.1.49), encoded by A0A1G4MAP5_LACFM.
- H+ + NADH + oxygen + squalene => (S)-2,3-epoxysqualene + H2O + NAD in the endoplasmic reticulum. squalene epoxidase (NAD) (EC 1.14.14.17), encoded by A0A1G4M7C7_LACFM.
- H+ + NADPH + oxygen + squalene => (S)-2,3-epoxysqualene + H2O + NADP(+) in the endoplasmic reticulum. squalene epoxidase (NADP) (EC 1.14.14.17), encoded by A0A1G4M7C7_LACFM.
- isopentenyl diphosphate + pentaprenyl diphosphate => diphosphate + hexaprenyl diphosphate in the mitochondrion. trans-pentaprenyltranstransferase (EC 2.5.1.-), encoded by A0A1G4MA40_LACFM.
- 4-hydroxybenzoate [mitochondrion] + hexaprenyl diphosphate [mitochondrion] + 8.4175e-05 prot_A0A1G4M8U6 [cytoplasm] => 3-hexaprenyl-4-hydroxybenzoic acid [mitochondrion] + diphosphate [mitochondrion]. hydroxybenzoate octaprenyltransferase (No1), encoded by A0A1G4M8U6_LACFM.
- CoA + acetoacetyl-CoA => 2 acetyl-CoA in the peroxisome. acetyl-CoA C-acyltransferase (acetyl-CoA) (EC 2.3.1.16), encoded by A0A1G4ME44_LACFM.
- CoA + 3-oxohexanoyl-CoA => acetyl-CoA + butanoyl-CoA in the peroxisome. acetyl-CoA C-acyltransferase (butanoyl-CoA) (EC 2.3.1.16), encoded by A0A1G4ME44_LACFM.
- oxygen [peroxisome] + butanoyl-CoA [peroxisome] + 0.00017921 prot_A0A1G4MGK9 [cytoplasm] => hydrogen peroxide [peroxisome] + but-2-enoyl-CoA [peroxisome]. acyl-CoA oxidase (butanoyl-CoA) (No1), encoded by A0A1G4MGK9_LACFM.
- CoA + 3-oxooctanoyl-CoA => acetyl-CoA + hexanoyl-CoA in the peroxisome. acetyl-CoA C-acyltransferase (hexanoyl-CoA) (EC 2.3.1.16), encoded by A0A1G4ME44_LACFM.
- oxygen [peroxisome] + hexanoyl-CoA [peroxisome] + 0.00017921 prot_A0A1G4MGK9 [cytoplasm] => hydrogen peroxide [peroxisome] + trans-hex-2-enoyl-CoA [peroxisome]. acyl-CoA oxidase (hexanoyl-CoA) (No1), encoded by A0A1G4MGK9_LACFM.
- CoA + 3-oxoicosanoyl-CoA => acetyl-CoA + stearoyl-CoA in the peroxisome. acetyl-CoA C-acyltransferase (stearoyl-CoA) (EC 2.3.1.16), encoded by A0A1G4ME44_LACFM.
- oxygen [peroxisome] + stearoyl-CoA [peroxisome] + 0.00017921 prot_A0A1G4MGK9 [cytoplasm] => hydrogen peroxide [peroxisome] + trans-octadec-2-enoyl-CoA [peroxisome]. acyl-CoA oxidase (octadecanoyl-CoA) (No1), encoded by A0A1G4MGK9_LACFM.
- CoA + 3-oxodocosanoyl-CoA => acetyl-CoA + icosanoyl-CoA in the peroxisome. acetyl-CoA C-acyltransferase (icosanoyl-CoA) (EC 2.3.1.16), encoded by A0A1G4ME44_LACFM.
- oxygen [peroxisome] + icosanoyl-CoA [peroxisome] + 0.00017921 prot_A0A1G4MGK9 [cytoplasm] => hydrogen peroxide [peroxisome] + trans-icos-2-enoyl-CoA [peroxisome]. acyl-CoA oxidase (icosanoyl-CoA) (No1), encoded by A0A1G4MGK9_LACFM.
- CoA + 3-oxotetracosanoyl-CoA => acetyl-CoA + docosanoyl-CoA in the peroxisome. acetyl-CoA C-acyltransferase (docosanoyl-CoA) (EC 2.3.1.16), encoded by A0A1G4ME44_LACFM.
- oxygen [peroxisome] + docosanoyl-CoA [peroxisome] + 0.00017921 prot_A0A1G4MGK9 [cytoplasm] => hydrogen peroxide [peroxisome] + trans-docos-2-enoyl-CoA [peroxisome]. acyl-CoA oxidase (docosanoyl-CoA) (No1), encoded by A0A1G4MGK9_LACFM.
- CoA + 3-oxo-cis-hexadec-9-enoyl-CoA => acetyl-CoA + cis-tetradec-7-enoyl-CoA in the peroxisome. acetyl-CoA C-acyltransferase (cis-tetradec-7-enoyl-CoA) (EC 2.3.1.16), encoded by A0A1G4ME44_LACFM.
- oxygen [peroxisome] + cis-tetradec-7-enoyl-CoA [peroxisome] + 0.00017921 prot_A0A1G4MGK9 [cytoplasm] => hydrogen peroxide [peroxisome] + trans-2,cis-7-tetradecadienoyl-CoA [peroxisome]. acyl-CoA oxidase (cis-tetradec-7-enoyl-CoA) (No1), encoded by A0A1G4MGK9_LACFM.
- CoA + 3-oxo-cis-tetradec-7-enoyl-CoA => acetyl-CoA + cis-dodec-5-enoyl-CoA in the peroxisome. acetyl-CoA C-acyltransferase (cis-dodec-5-enoyl-CoA) (EC 2.3.1.16), encoded by A0A1G4ME44_LACFM.
- oxygen [peroxisome] + cis-dodec-5-enoyl-CoA [peroxisome] + 0.00017921 prot_A0A1G4MGK9 [cytoplasm] => hydrogen peroxide [peroxisome] + trans-2,cis-5-dodecadienoyl-CoA [peroxisome]. acyl-CoA oxidase (cis-dodec-5-enoyl-CoA) (No1), encoded by A0A1G4MGK9_LACFM.
- CoA + 3-oxo-cis-dodec-5-enoyl-CoA => acetyl-CoA + cis-dec-3-enoyl-CoA in the peroxisome. acetyl-CoA C-acyltransferase (cis-dec-3-enoyl-CoA) (EC 2.3.1.16), encoded by A0A1G4ME44_LACFM.
- CoA + 3-oxo-cis-octadec-9-enoyl-CoA => acetyl-CoA + cis-hexadec-7-enoyl-CoA in the peroxisome. acetyl-CoA C-acyltransferase (cis-hexadec-7-enoyl-CoA) (EC 2.3.1.16), encoded by A0A1G4ME44_LACFM.
- oxygen [peroxisome] + cis-hexadec-7-enoyl-CoA [peroxisome] + 0.00017921 prot_A0A1G4MGK9 [cytoplasm] => hydrogen peroxide [peroxisome] + trans-2,cis-7-hexadecadienoyl-CoA [peroxisome]. acyl-CoA oxidase (cis-hexadec-7-enoyl-CoA) (No1), encoded by A0A1G4MGK9_LACFM.
- CoA + 3-oxo-cis-hexadec-7-enoyl-CoA => acetyl-CoA + cis-tetradec-5-enoyl-CoA in the peroxisome. acetyl-CoA C-acyltransferase (cis-tetradec-5-enoyl-CoA) (EC 2.3.1.16), encoded by A0A1G4ME44_LACFM.
- oxygen [peroxisome] + cis-tetradec-5-enoyl-CoA [peroxisome] + 0.00017921 prot_A0A1G4MGK9 [cytoplasm] => hydrogen peroxide [peroxisome] + trans-2,cis-5-tetradecadienoyl-CoA [peroxisome]. acyl-CoA oxidase (cis-tetradec-5-enoyl-CoA) (No1), encoded by A0A1G4MGK9_LACFM.
- CoA + 3-oxo-cis-tetradec-5-enoyl-CoA => acetyl-CoA + cis-dodec-3-enoyl-CoA in the peroxisome. acetyl-CoA C-acyltransferase (cis-dodec-3-enoyl-CoA) (EC 2.3.1.16), encoded by A0A1G4ME44_LACFM.
- palmitoleoyl-CoA(4-) + glycerol 3-phosphate => CoA + 1-acyl-sn-glycerol 3-phosphate (16:1) in the endoplasmic reticulum membrane. glycerol-3-phosphate acyltransferase (16:1), ER membrane (EC 2.3.1.15, 2.3.1.42), encoded by A0A1G4MEG2_LACFM or A0A1G4MAX2_LACFM.

Subsystem: Biosynthesis of secondary metabolites